Hexose metabolism in Thioclava indica

Class: Carbohydrate metabolism. Proteins placed by automatic annotation (unreviewed entries).

Other members. Genes: DT23_17820 (A0A074JHD9)
